# Homologous recombination - Pseudomonas parafulva
KEGG pathway ppv03440
Organism: Pseudomonas parafulva (Prokaryotes > Bacteria > other Gammaproteobacteria > Pseudomonas)
The steps and any description are KEGG's general ones. This genome's genes are matched to them by orthology.
Class: Genetic Information Processing > Replication and repair

Homologous recombination (HR) is essential for the accurate repair of DNA double-strand breaks (DSBs), potentially lethal lesions. HR takes place in the late S-G2 phase of the cell cycle and involves the generation of a single-stranded region of DNA, followed by strand invasion, formation of a Holliday junction, DNA synthesis using the intact strand as a template, branch migration and resolution. It is investigated that RecA/Rad51 family proteins play a central role. The breast cancer susceptibility protein Brca2 and the RecQ helicase BLM (Bloom syndrome mutated) are tumor suppressors that maintain genome integrity, at least in part, through HR.

[Genes]
- NJ69_01875: ssDNA exonuclease RecJ [K07462; EC 3.1.-.-]
- NJ69_16140: single-stranded DNA-binding protein [K03111]
- NJ69_18880: recombinase RecF [K03629]
- NJ69_02145: DNA recombination protein RecO [K03584]
- recR (NJ69_04255): recombination protein RecR [K06187]
- NJ69_12595: recombinase RecA [K03553]
- NJ69_18565: DNA polymerase I [K02335; EC 2.7.7.7]
- NJ69_12435: ATP-dependent DNA helicase RuvA [K03550]
- ruvB (NJ69_12430): ATP-dependent DNA helicase RuvB [K03551; EC 5.6.2.4]
- NJ69_12440: crossover junction endodeoxyribonuclease RuvC [K01159; EC 3.1.21.10]
- NJ69_19530: ATP-dependent DNA helicase RecG [K03655; EC 5.6.2.4]
- NJ69_00035: exodeoxyribonuclease V subunit beta [K03582; EC 3.1.11.5]
- NJ69_00030: exodeoxyribonuclease V subunit gamma [K03583; EC 3.1.11.5]
- NJ69_00040: exodeoxyribonuclease V subunit alpha [K03581; EC 3.1.11.5]
- NJ69_12795: DNA polymerase III subunit alpha [K02337; EC 2.7.7.7]
- NJ69_18885: DNA polymerase III subunit beta [K02338; EC 2.7.7.7]
- NJ69_04245: DNA polymerase III subunit gamma/tau [K02343; EC 2.7.7.7]
- NJ69_15590: DNA polymerase III subunit delta [K02340; EC 2.7.7.7]
- NJ69_03780: DNA polymerase III subunit delta' [K02341; EC 2.7.7.7]
- NJ69_16805: DNA polymerase III subunit epsilon [K02342; EC 2.7.7.7]
- NJ69_09835: DNA polymerase III subunit epsilon [K02342; EC 2.7.7.7]
- NJ69_01490: DNA polymerase III subunit chi [K02339; EC 2.7.7.7]
- NJ69_20130: primosomal protein N' [K04066; EC 5.6.2.4]
